Caprolactam degradation - Sphaerotilus microaerophilus
KEGG pathway smio00930
Organism: Sphaerotilus microaerophilus (Prokaryotes > Bacteria > Betaproteobacteria > Sphaerotilus)
Genes are placed on KEGG's reference pathway by orthology. The organism may not use every step.
Class: Metabolism > Xenobiotics biodegradation and metabolism

## Reactions
* epsilon-Caprolactone => 6-Hydroxyhexanoic acid. epsilon-Caprolactone + H2O <=> 6-Hydroxyhexanoic acid (R03751, EC 3.1.1.17). Catalysed by gluconolactonase: CATMQ487_35040.
* Adipyl-CoA => 5-Carboxy-2-pentenoyl-CoA. Adipyl-CoA + FAD <=> 5-Carboxy-2-pentenoyl-CoA + FADH2 (R06943, EC 1.3.99.-). Catalysed by acyl-CoA dehydrogenase: CATMQ487_06420.
* 5-Carboxy-2-pentenoyl-CoA => (3S)-3-Hydroxyadipyl-CoA. 5-Carboxy-2-pentenoyl-CoA + H2O <=> (3S)-3-Hydroxyadipyl-CoA (R06942, EC 4.2.1.17). Catalysed by enoyl-CoA hydratase: CATMQ487_07490, dcaE (CATMQ487_31840); 3-hydroxyacyl-CoA dehydrogenase / enoyl-CoA hydratase / 3-hydroxybutyryl-CoA epimerase: CATMQ487_32360.
* (3S)-3-Hydroxyadipyl-CoA => 3-Oxoadipyl-CoA. (3S)-3-Hydroxyadipyl-CoA + NAD+ <=> 3-Oxoadipyl-CoA + NADH + H+ (R06941, EC 1.1.1.35). Catalysed by 3-hydroxyacyl-CoA dehydrogenase / enoyl-CoA hydratase / 3-hydroxybutyryl-CoA epimerase: CATMQ487_32360.
